One subsystem of AGORA2 Elusimicrobium minutum Pei191, a genome-scale metabolic model of Elusimicrobium minutum Pei191, version 2.01: 16 reactions and 7 genes.

1. 1-deoxy-D-xylulose 5-phosphate synthase, EC 4.1.3.37
   Glyceraldehyde 3-phosphate + H+ + Pyruvate => CO2 + 1-deoxy-D-xylulose 5-phosphate  (cytosol)
   Genes: EMIN_RS01350

2. 1-deoxy-D-xylulose reductoisomerase, reversible, EC 1.1.1.267
   1-deoxy-D-xylulose 5-phosphate + H+ + NADPH <=> 2-C-methyl-D-erythritol 4-phosphate + NADP+  (cytosol)
   Genes: EMIN_RS03555

3. 2-C-methyl-D-erythritol 4-phosphate cytidylyltransferase, EC 2.7.7.60
   2-C-methyl-D-erythritol 4-phosphate + CTP + H+ => 4-(cytidine 5-diphospho)-2-C-methyl-D-erythritol + Diphosphate  (cytosol)
   Genes: EMIN_RS05935

4. 4-(cytidine 5-diphospho)-2-C-methyl-D-erythritol kinase, EC 2.7.1.148
   4-(cytidine 5-diphospho)-2-C-methyl-D-erythritol + ATP => 2-phospho-4-(cytidine 5-diphospho)-2-C-methyl-D-erythritol + ADP + H+  (cytosol)
   Genes: EMIN_RS02590

5. 2-C-methyl-D-erythritol 2,4-cyclodiphosphate synthase, EC 4.6.1.12
   2-phospho-4-(cytidine 5-diphospho)-2-C-methyl-D-erythritol => 2-C-methyl-D-erythritol 2,4-cyclodiphosphate + CMP  (cytosol)
   Genes: EMIN_RS05935

6. 2C-methyl-D-erythritol 2,4 cyclodiphosphate dehydratase, EC 1.17.7.1
   2-C-methyl-D-erythritol 2,4-cyclodiphosphate + NADH => 1-hydroxy-2-methyl-2-(E)-butenyl 4-diphosphate + H2O + NAD+  (cytosol)
   Genes: EMIN_RS03540

7. 1-hydroxy-2-methyl-2-(E)-butenyl 4-diphosphate reductase (dmpp), EC 1.17.1.2
   1-hydroxy-2-methyl-2-(E)-butenyl 4-diphosphate + H+ + NADH => Dimethylallyl diphosphate + H2O + NAD+  (cytosol)
   Genes: EMIN_RS08075

8. 4-hydroxy-3-methylbut-2-enyl diphosphate reductase (NADP), reversible, EC 1.17.1.2
   1-hydroxy-2-methyl-2-(E)-butenyl 4-diphosphate + H+ + NADPH <=> Dimethylallyl diphosphate + H2O + NADP+  (cytosol)
   Genes: EMIN_RS08075

9. 1-hydroxy-2-methyl-2-(E)-butenyl 4-diphosphate reductase (ipdp), EC 1.17.1.2
   1-hydroxy-2-methyl-2-(E)-butenyl 4-diphosphate + H+ + NADH => H2O + Isopentenyl diphosphate + NAD+  (cytosol)
   Genes: EMIN_RS08075

10. all-trans-Heptaprenyltransferase, EC 2.5.1.90
   all-trans-Heptaprenyl diphosphate + Isopentenyl diphosphate => all-trans-Octaprenyl diphosphate + Diphosphate  (cytosol)

11. trans-hexaprenyltranstransferase, EC 2.5.1.30
   all-trans-Hexaprenyl diphosphate + Isopentenyl diphosphate => all-trans-Heptaprenyl diphosphate + Diphosphate  (cytosol)

12. Hexaprenyl-pyrophosphate-synthase, EC 2.5.1.83
   Farnesyl diphosphate + 3 Isopentenyl diphosphate => all-trans-Hexaprenyl diphosphate + 3 Diphosphate  (cytosol)

13. isopentenyl-diphosphateNAD(P)+ oxidoreductase, EC 1.17.1.2
   1-hydroxy-2-methyl-2-(E)-butenyl 4-diphosphate + H+ + NADPH => H2O + Isopentenyl diphosphate + NADP+  (cytosol)
   Genes: EMIN_RS08075

14. geranylgeranyltransferase, EC 2.5.1.32
   2 2-trans,6-trans,10-trans-geranylgeranyl diphosphate(3-) <=> Prephytoene diphosphate + Diphosphate  (cytosol)
   Genes: EMIN_RS00135

15. geranylgeranyltransferase, EC 2.5.1.32
   Prephytoene diphosphate <=> Phytoene + Diphosphate  (cytosol)
   Genes: EMIN_RS00135

16. geranylgeranyltransferase, EC 2.5.1.32
   Prephytoene diphosphate <=> 15-cis-Phytoene + Diphosphate  (cytosol)
   Genes: EMIN_RS00135

Subsystem: Terpenoid backbone biosynthesis